Organism: Puccinia graminis f. sp. tritici CRL 75-36-700-3. Proteins placed by automatic annotation (unreviewed entries).

Sub-pathway: L-ornithine and urea from L-arginine
Step 1 of 1: arginase (EC 3.5.3.1). Genes: PGTG_16455 (E3L0V2)
  L-arginine + H2O = urea + L-ornithine [RHEA:20569]

Pathway: urea cycle (nitrogen metabolism) in Puccinia graminis f. sp. tritici CRL 75-36-700-3.
